# RNA biosynthesis > RNA polymerase II-dependent transcription > transcription co-activation > MEDIATOR complex > middle module > component MED10

Organism: Ananas comosus
Source: MapMan bin assignment (PLAZA 5.0)

Genes assigned to this bin (1):
- Aco025802

Identifier: 15.3.4.4.2.4
Parent bin: RNA biosynthesis > RNA polymerase II-dependent transcription > transcription co-activation > MEDIATOR complex > middle module
